1217713.3 (emmamglass/ProbioticsAndWomensHealth): Riboflavin metabolism
Organism: Acinetobacter proteolyticus
8 reactions and 11 genes.
The model file names no subsystems; reactions are grouped by the subsystem or pathway that their identifiers have in BiGG, VMH, KEGG or MetaCyc, so a group may be only a fragment of its pathway.
The model names genes by KEGG entries, such as ads:FPL17_10105. These are probably homologs, not this organism's own genes.

1. 3,4-Dihydroxy-2-butanone 4-phosphate synthase (rxn32814_c), EC 4.1.99.12
   D-Ribulose5-phosphate → 3-4-dihydroxy-2-butanone4-phosphate + Formate + H+  (cytosol)
   Genes: ads:FPL17_10105 or ads:FPL17_14755

2. 5-amino-6-(D-ribitylamino)uracil butanedionetransferase (rxn32021_c), EC 2.5.1.78
   4--1-D-Ribitylamino-5-aminouracil + 3-4-dihydroxy-2-butanone4-phosphate → 2 H2O + Phosphate + H+ + 6-7-Dimethyl-8--1-D-ribityllumazine  (cytosol)
   Genes: ads:FPL17_14750

3. 6,7-Dimethyl-8-(1-D-ribityl)lumazine:6,7-dimethyl-8-(1-D-ribityl) (rxn32591_c), EC 2.5.1.9
   2 6-7-Dimethyl-8--1-D-ribityllumazine + H+ → Riboflavin + 4--1-D-Ribitylamino-5-aminouracil  (cytosol)
   Genes: ads:FPL17_13075

4. ATP:riboflavin 5'-phosphotransferase (rxn32424_c), EC 2.7.1.26
   ATP + Riboflavin ⇌ ADP + FMN  (cytosol)
   Genes: sbr:SY1_23010 or ads:FPL17_14120

5. ATP:FMN adenylyltransferase (rxn33129_c), EC 2.7.7.2
   ATP + FMN → PPi + FAD  (cytosol)
   Genes: sbr:SY1_23010 or ads:FPL17_14120

6. GTP 7,8-8,9-dihydrolase (diphosphate-forming) (rxn32287_c), EC 3.5.4.25
   3 H2O + GTP → 2,5-Diamino-6-(5'-phosphoribosylamino)-4-pyrimidineone + PPi + Formate + 3 H+  (cytosol)
   Genes: ads:FPL17_16305 or vpa:VPA0006 or arn:CGK93_10245 or ads:FPL17_14755

7. 2,5-Diamino-6-hydroxy-4-(5-phosphoribosylamino)-pyrimidine 2-aminohydrolase (rxn32932_c), EC 3.5.4.26
   H2O + H+ + 2,5-Diamino-6-(5'-phosphoribosylamino)-4-pyrimidineone → 5-Amino-6--5-phosphoribosylaminouracil + NH3  (cytosol)
   Genes: mlv:CVS47_00687 or ads:FPL17_13095

8. 5-Amino-6-(5-Phosphoribitylamino)Uracil:Nadp+ 1'-Oxidoreductase (rxn33143_c), EC 1.1.1.193
   5-Amino-6--5-phosphoribitylaminouracil + NADP ⇌ NADPH + H+ + 5-Amino-6--5-phosphoribosylaminouracil  (cytosol)
   Genes: mlv:CVS47_00687 or ads:FPL17_13095